MapMan bin: Protein biosynthesis > ribosome biogenesis > large ribosomal subunit (LSU) > LSU processome > pre-60S ribosomal subunit nuclear assembly > ARPF2-ARRS1 assembly complex
Species: Lonicera japonica
Database: MapMan bin assignment (PLAZA 5.0)
Identifier: 17.1.2.2.1.11
Parent bin: Protein biosynthesis > ribosome biogenesis > large ribosomal subunit (LSU) > LSU processome > pre-60S ribosomal subunit nuclear assembly
Child terms with annotated genes: Protein biosynthesis > ribosome biogenesis > large ribosomal subunit (LSU) > LSU processome > pre-60S ribosomal subunit nuclear assembly > ARPF2-ARRS1 assembly complex > component ARPF2 (1); Protein biosynthesis > ribosome biogenesis > large ribosomal subunit (LSU) > LSU processome > pre-60S ribosomal subunit nuclear assembly > ARPF2-ARRS1 assembly complex > component ARRS1 (1)

Protein biosynthesis > ribosome biogenesis > large ribosomal subunit (LSU) > LSU processome > pre-60S ribosomal subunit nuclear assembly > ARPF2-ARRS1 assembly complex > component ARPF2 (1):
- Lj3A998T32

Protein biosynthesis > ribosome biogenesis > large ribosomal subunit (LSU) > LSU processome > pre-60S ribosomal subunit nuclear assembly > ARPF2-ARRS1 assembly complex > component ARRS1 (1):
- Lj7C630T1
